# Platinum drug resistance - Heterocephalus glaber (naked mole-rat)
KEGG pathway hgl01524
Organism: Heterocephalus glaber (naked mole-rat) (Eukaryotes > Animals > Mammals > Rodents)
The steps and any description are KEGG's general ones. This genome's genes are matched to them by orthology.
Class: Human Diseases > Drug resistance: antineoplastic

Platinum-based drugs cisplatin, carboplatin and oxaliplatin are widely used in the therapy of solid malignancies, including testicular, ovarian, head and neck, colorectal, bladder and lung cancers. The mechanism of action of Platinum-based drugs involves covalent binding to purine DNA bases, which primarily leads to cellular apoptosis. Their clinical success is, however, limited due to severe side effects and intrinsic or acquired resistance to the treatment. Platinum resistance could arise from decreased drug influx, increased drug efflux, intracellular detoxification by glutathione, etc., decreased binding (e.g., due to high intracellular pH), increased DNA repair, decreased mismatch repair, defective apoptosis, and altered oncogene expression.

[Interactions and regulation (reference wiring, genes placed by orthology)]
* Faslg activates Fas.
* Fas activates Fadd.
* Fadd activates Casp8.
* Casp8 activates Casp3/LOC101696390/101723884 [CASP3] and Bid/LOC101722472.
* Casp8 activates Atm and Tp53 by phosphorylation.
* Tp53 induces expression of Fas, Bax, Bak1, Pmaip1 and Bbc3 (this link is lost in the disease state).
* Atm activates Tp53 by phosphorylation.
* Mdm2 inhibits Tp53.
* Erbb2 activates Pik3ca group (Pik3ca, Pik3cd, Pik3cb, Pik3r1, Pik3r3, Pik3r2).
* Erbb2 indirectly activates Mapk3/Mapk1.
* Pik3ca group activates Pdpk1.
* Pdpk1 activates Akt1/Akt3/Akt2.
* Akt1/Akt3/Akt2 activates Cdkn1a by phosphorylation.
* Akt1/Akt3/Akt2 inhibits Bad and Casp9 by phosphorylation.
* Akt1/Akt3/Akt2 indirectly activates Birc2 group (Birc2, Birc3, Xiap, Birc5).
* Birc2 group inhibits Casp3/LOC101696390/101723884 [CASP3] and Casp9.
* Casp9 activates Casp3/LOC101696390/101723884 [CASP3].
* Cdkn1a inhibits Casp3/LOC101696390/101723884 [CASP3] and Map3k5.
* Bad inhibits Bcl2l1/101720105 [BCL2L1] and Bcl2.
* Bcl2 inhibits Bax and Bak1.
* Bcl2l1/101720105 [BCL2L1] inhibits Bax and Bak1.
* Mapk3/Mapk1 inhibits Bad by phosphorylation.
* Cycs group (Cycs, 101697060 [CYC], 101698192 [CYC], 101700356 [CYC], 101704529 [CYC], 101704956 [CYC], 101706454 [CYC], 101711005 [CYC], 101713105 [CYC], 101721536 [CYC], 101723798 [CYC], 101724567 [CYC]) binds Apaf1.
* The complex of Apaf1 + Cycs group activates Casp9.
* Pmaip1 inhibits Bcl2l1/101720105 [BCL2L1] and Bcl2.
* Bbc3 inhibits Bcl2l1/101720105 [BCL2L1] and Bcl2.

[Genes]
* 101703755: glutathione S-transferase Mu 1 [K00799; EC 2.5.1.18]
* 101705794: glutathione S-transferase B [K00799; EC 2.5.1.18]
* Gstm2 (101707238): glutathione S-transferase mu 2 [K00799; EC 2.5.1.18]
* Gstm3 (101708562): glutathione S-transferase mu 3 [K00799; EC 2.5.1.18]
* Gsto1 (101712139): glutathione S-transferase omega 1 [K00799; EC 2.5.1.18]
* Gsto2 (101712717): glutathione S-transferase omega 2 [K00799; EC 2.5.1.18]
* Mgst1 (101713569): microsomal glutathione S-transferase 1 [K00799; EC 2.5.1.18]
* Gstt2 (101714128): glutathione S-transferase theta-2 [K00799; EC 2.5.1.18]
* Gsta4 (101714626): glutathione S-transferase alpha 4 [K00799; EC 2.5.1.18]
* Gsta1 (101714852): glutathione S-transferase A1 [K00799; EC 2.5.1.18]
* Mgst2 (101716174): microsomal glutathione S-transferase 2 [K00799; EC 2.5.1.18]
* Mgst3 (101717166): microsomal glutathione S-transferase 3 [K00799; EC 2.5.1.18]
* 101719471: glutathione S-transferase Mu 1 [K00799; EC 2.5.1.18]
* 101725364: glutathione S-transferase theta-1-like [K00799; EC 2.5.1.18]
* 101726608: glutathione S-transferase theta-1 [K00799; EC 2.5.1.18]
* Pik3ca (101711934): phosphatidylinositol-4,5-bisphosphate 3-kinase catalytic subunit alpha [K00922; EC 2.7.1.153]
* Pik3cd (101712941): phosphatidylinositol-4,5-bisphosphate 3-kinase catalytic subunit delta [K00922; EC 2.7.1.153]
* Pik3cb (101715249): phosphatidylinositol-4,5-bisphosphate 3-kinase catalytic subunit beta [K00922; EC 2.7.1.153]
* Apaf1 (101706721): apoptotic peptidase activating factor 1 [K02084]
* Bad (101726042): BCL2 associated agonist of cell death [K02158]
* Bax (101713575): BCL2 associated X, apoptosis regulator [K02159]
* Bcl2 (101701667): BCL2, apoptosis regulator [K02161]
* LOC101696390 (101696390): caspase-3 [K02187; EC 3.4.22.56]
* Casp3 (101712867): caspase 3 [K02187; EC 3.4.22.56]
* 101723884: caspase-3-like [K02187; EC 3.4.22.56]
* Rev3l (101723274): REV3 like, DNA directed polymerase zeta catalytic subunit [K02350; EC 2.7.7.7]
* Fadd (101709972): Fas associated via death domain [K02373]
* Pik3r1 (101703691): phosphoinositide-3-kinase regulatory subunit 1 [K02649]
* Pik3r3 (101717096): phosphatidylinositol 3-kinase regulatory subunit gamma [K02649]
* Pik3r2 (101718815): phosphoinositide-3-kinase regulatory subunit 2 [K02649]
* Top2a (101702367): DNA topoisomerase 2-alpha [K03164; EC 5.6.2.2]
* Top2b (101704972): topoisomerase (DNA) II beta [K03164; EC 5.6.2.2]
* Polh (101708877): DNA polymerase eta [K03509; EC 2.7.7.7]
* Mapk3 (101702687): mitogen-activated protein kinase 3 [K04371; EC 2.7.11.24]
* Mapk1 (101706099): mitogen-activated protein kinase 1 [K04371; EC 2.7.11.24]
* Faslg (101698642): Fas ligand [K04389]
* Fas (101704746): Fas cell surface death receptor [K04390]
* Casp8 (101702773): caspase 8 [K04398; EC 3.4.22.61]
* Casp9 (101702898): caspase 9 [K04399; EC 3.4.22.62]
* Map3k5 (101712051): mitogen-activated protein kinase kinase kinase 5 [K04426; EC 2.7.11.25]
* Tp53 (101701769): tumor protein p53 [K04451]
* Akt1 (101700695): AKT serine/threonine kinase 1 [K04456; EC 2.7.11.1]
* Akt3 (101701289): AKT serine/threonine kinase 3 [K04456; EC 2.7.11.1]
* Akt2 (101719164): AKT serine/threonine kinase 2 [K04456; EC 2.7.11.1]
* Bcl2l1 (101713410): BCL2 like 1 [K04570]
* 101720105: bcl-2-like protein 1 [K04570]
* Xiap (101715865): X-linked inhibitor of apoptosis [K04725; EC 2.3.2.27]
* Bid (101710493): BH3 interacting domain death agonist [K04726]
* LOC101722472 (101722472): BH3 interacting domain death agonist [K04726]
* Atm (101718948): ATM serine/threonine kinase [K04728; EC 2.7.11.1]
* Erbb2 (101705227): erb-b2 receptor tyrosine kinase 2 [K05083; EC 2.7.10.1]
* Abcc2 (101716089): ATP-binding cassette, subfamily C (CFTR/MRP), member 2 [K05666]
* Pdpk1 (101709940): 3-phosphoinositide dependent protein kinase 1 [K06276; EC 2.7.11.1]
* Cdkn1a (101710552): cyclin dependent kinase inhibitor 1A [K06625]
* Mdm2 (101724821): MDM2 proto-oncogene [K06643; EC 2.3.2.27]
* Birc5 (101703201): baculoviral IAP repeat containing 5 [K08731]
* Mlh1 (101698546): mutL homolog 1 [K08734]
* Msh2 (101706924): mutS homolog 2 [K08735]
* Msh3 (101700364): mutS homolog 3 [K08736]
* Msh6 (101708261): mutS homolog 6 [K08737]
* 101697060: cytochrome c [K08738]
* 101698192: cytochrome c [K08738]
* 101700356: cytochrome c [K08738]
* 101704529: cytochrome c [K08738]
* 101704956: cytochrome c [K08738]
* 101706454: cytochrome c [K08738]
* 101711005: cytochrome c [K08738]
* 101713105: cytochrome c [K08738]
* Cycs (101718508): cytochrome c [K08738]
* 101721536: cytochrome c [K08738]
* 101723798: cytochrome c [K08738]
* 101724567: cytochrome c [K08738]
* Pmaip1 (106010564): phorbol-12-myristate-13-acetate-induced protein 1 [K10131]
* Bbc3 (101714844): BCL2 binding component 3 [K10132]
* Brca1 (101705460): BRCA1, DNA repair associated [K10605; EC 2.3.2.27]
* Xpa (101726488): XPA, DNA damage recognition and repair factor [K10847]
* Ercc1 (101699727): ERCC excision repair 1, endonuclease non-catalytic subunit [K10849]
* Bak1 (101707336): BCL2 antagonist/killer 1 [K14021]
* Slc31a1 (101710437): solute carrier family 31 (copper transporter), member 1 [K14686]
* Birc2 (101718804): baculoviral IAP repeat containing 2 [K16060]
* Birc3 (101719143): baculoviral IAP repeat containing 3 [K16060]
* Atp7b (101712944): ATPase copper transporting beta [K17686; EC 7.2.2.8]
* Atp7a (101715343): ATPase copper transporting alpha [K17686; EC 7.2.2.8]
* 101696396: glutathione S-transferase P [K23790; EC 2.5.1.18]
* Gstp1 (101712988): glutathione S-transferase P [K23790; EC 2.5.1.18]

[Related pathways]
* Nucleotide excision repair; Mismatch repair; ErbB signaling pathway; Cell cycle; p53 signaling pathway; Apoptosis
